Organism: endosymbiont of Riftia pachyptila (vent Ph05). Proteins placed by automatic annotation (unreviewed entries).

Sub-pathway: L-leucine from 3-methyl-2-oxobutanoate
Step 1 of 4: 2-isopropylmalate synthase (EC 2.3.3.13). Genes: leuA (Rifp1Sym_an00440, G2DB21)
  3-methyl-2-oxobutanoate + acetyl-CoA + H2O = (2S)-2-isopropylmalate + CoA + H(+) [RHEA:21524]
Step 2 of 4: 3-isopropylmalate dehydratase (EC 4.2.1.33). Genes: leuC (Rifp1Sym_bh00210, G2DD18)
  (2R,3S)-3-isopropylmalate = (2S)-2-isopropylmalate [RHEA:32287]
Step 3 of 4: 3-isopropylmalate dehydrogenase (EC 1.1.1.85). Genes: leuB (Rifp1Sym_fo00010, G2DHP9)
  (2R,3S)-3-isopropylmalate + NAD(+) = 4-methyl-2-oxopentanoate + CO2 + NADH [RHEA:32271]
Step 4 of 4: branched-chain-amino-acid transaminase (EC 2.6.1.42). Genes: ilvE1 (Rifp1Sym_ba00250, G2DCD5)
  L-isoleucine + 2-oxoglutarate = (S)-3-methyl-2-oxopentanoate + L-glutamate [RHEA:24801]
  L-leucine + 2-oxoglutarate = 4-methyl-2-oxopentanoate + L-glutamate [RHEA:18321]
  L-valine + 2-oxoglutarate = 3-methyl-2-oxobutanoate + L-glutamate [RHEA:24813]

Pathway: L-leucine biosynthesis (amino-acid biosynthesis) in endosymbiont of Riftia pachyptila (vent Ph05).
